KDO(2)-lipid A biosynthesis in Pandoraea captiosa

Class: Glycolipid biosynthesis. Proteins placed by automatic annotation (unreviewed entries).

Other members. Genes: acpP (PCA31118_02313, A0A5E5A290)
